Glutamine biosynthesis in Victivallales bacterium CCUG 44730

Genome GCA_002998355.1 (Other_Bacteria); 5 of 6 orthologous groups present.

- GdhA, Glutamate dehydrogenase (COG0334; EC 1.4.1.2;EC 1.4.1.4): C5Q97_09030 (AVM44847.1, 447 aa)
  L-glutamate + NAD(+) + H2O = 2-oxoglutarate + NH4(+) + NADH + H(+); L-glutamate + NADP(+) + H2O = 2-oxoglutarate + NH4(+) + NADPH + H(+)
- GltB1, Glutamate synthase domain 1 (COG0067; EC 1.4.1.13): C5Q97_19875 (AVM46852.1, 1500 aa)
  2 L-glutamate + NADP(+) = L-glutamine + 2-oxoglutarate + NADPH + H(+)
- GltB2, Glutamate synthase domain 2 (COG0069; EC 1.4.1.13): C5Q97_19875 (AVM46852.1, 1500 aa)
  2 L-glutamate + NADP(+) = L-glutamine + 2-oxoglutarate + NADPH + H(+)
- GltB3, Glutamate synthase domain 3 (COG0070; EC 1.4.1.13): C5Q97_19875 (AVM46852.1, 1500 aa)
  2 L-glutamate + NADP(+) = L-glutamine + 2-oxoglutarate + NADPH + H(+)
- GltD, NADPH-dependent glutamate synthase small chain (COG0493; EC 1.4.1.13): C5Q97_16975 (AVM46305.1, 700 aa), C5Q97_19880 (AVM46853.1, 463 aa)
  2 L-glutamate + NADP(+) = L-glutamine + 2-oxoglutarate + NADPH + H(+)
Not found in this genome: GlnA (COG0174)
